512402.5 (emmamglass/ProbioticsAndWomensHealth): Peptidoglycan biosynthesis
Organism: Mycobacterium heraklionense
8 reactions and 10 genes.
The model file names no subsystems; reactions are grouped by the subsystem or pathway that their identifiers have in BiGG, VMH, KEGG or MetaCyc, so a group may be only a fragment of its pathway.
Gene identifiers with a prefix, such as mmin:MMIN_33520, appear to be sequence matches in KEGG and can belong to other species.

reaction | equation | compartment | EC | gene rule | PMID
Udp-N-Acetylmuramoyl-L-Alanyl-D-Glutamyl-L-Lysine:Alanyl-D-Alanine Ligase (Adp-Forming) | UDP-N-acetylmuramoyl-L-alanyl-D-glutamyl-L-lysine + ATP + Ala-Ala <-> UDP-N-acetylmuramoyl-L-alanyl-D-glutamyl-L-lysyl-D-alanyl-D-alanine + ADP + Phosphate + H+ | cytosol | 6.3.2.10 | mmin:MMIN_33520 or net:Neut_0908 or hmo:HM1_1592 or halk:CUU95_12670 | -
Undecaprenyl-diphosphate phosphohydrolase | Bactoprenyl diphosphate + H2O -> Phosphate + 2 H+ + Undecaprenylphosphate | cytosol | 3.6.1.27 | pleo:OHA_1_03210 or csr:Cspa_c19180 or mmin:MMIN_33930 | -
Udpmurac(Oyl-L-Ala-D-Gamma-Glu-L-Lys-D-Ala-D-Ala):Undecaprenyl-Phosphate Phospho-N-Acetylmuramoyl-Pentapeptide-Transferase | UDPMurAc(oyl-L-Ala-D-gamma-Glu-L-Lys-D-Ala-D-Ala) + Undecaprenylphosphate <-> MurAc(oyl-L-Ala-D-gamma-Glu-L-Lys-D-Ala-D-Ala)-diphospho- undecaprenol + UMP | cytosol | 2.7.8.13 | mmin:MMIN_33530 | -
Udp-N-Acetylmuramoyl-L-Alanyl-Gamma-D-Glutamyl-Meso-2,6-Diaminopimeloyl-D-Alanyl-D-Alanine:Undecaprenyl-Phosphate Phospho-N-Acetylmuramoyl-Pentapeptide-Transferase | Undecaprenylphosphate + UDP-N-acetylmuramoyl-L-alanyl-D-glutamyl-6-carboxy-L-lysyl-D-alanyl- D-alanine <-> Undecaprenyl-diphospho-N-acetylmuramoyl-L-alanyl-D-glutamyl-meso-2-6-diaminopimeloyl-D-alanyl-D-alanine + UMP | cytosol | 2.7.8.13 | mmin:MMIN_33530 | -
Udp-N-Acetyl-D-Glucosamine:Undecaprenyl-Diphospho-N-Acetylmuramoyl-L-Alanyl-Gamma-D-Glutamyl-Meso-2,6-Diaminopimeloyl-D-Alanyl-D-Alanine 4-Beta-N-Acetylglucosaminlytransferase | Undecaprenyl-diphospho-N-acetylmuramoyl-L-alanyl-D-glutamyl-meso-2-6-diaminopimeloyl-D-alanyl-D-alanine + UDP-N-acetylglucosamine <-> Undecaprenyl-diphospho-N-acetylmuramoyl--N-acetylglucosamine-L-ala-D-glu-meso-2-6-diaminopimeloyl-D-ala-D-ala + UDP | cytosol | 2.4.1.227 | mmin:MMIN_33560 or lxy:O159_16300 | -
Udp-N-Acetyl-D-Glucosamine:N-Acetyl-Alpha-D-Muramyl(Oyl-L-Ala-Gamma-D-Glu-L-Lys-D-Ala-D-Ala)-Diphosphoundecaprenol 4-Beta-N-Acetylglucosaminlytransferase | UDP-N-acetylglucosamine + MurAc(oyl-L-Ala-D-gamma-Glu-L-Lys-D-Ala-D-Ala)-diphospho- undecaprenol <-> Undecaprenyl-diphospho-N-acetylmuramoyl-(N-acetylglucosamine)-L-alanyl-gamma-D-glutamyl-L-lysyl-D-alanyl-D-alanine + UDP | cytosol | 2.4.1.227 | mmin:MMIN_33560 or lxy:O159_16300 | -
UDP-N-acetylmuramoyl-L-alanyl-D-glutamate:L-lysine ligase | ATP + L-Lysine + UDP-N-acetylmuramoyl-L-alanyl-D-glutamate -> UDP-N-acetylmuramoyl-L-alanyl-gamma-D-glutamyl-L-lysine + ADP + Phosphate + H+ | cytosol | 6.3.2.7 | - | -
UDP-N-acetylmuramoyl-L-alanyl-D-glutamyl-L-lysine:alanyl-D-alanine | ATP + Ala-Ala + UDP-N-acetylmuramoyl-L-alanyl-gamma-D-glutamyl-L-lysine -> UDPMurAc(oyl-L-Ala-D-gamma-Glu-L-Lys-D-Ala-D-Ala) + ADP + Phosphate + H+ | cytosol | 6.3.2.10 | - | -